Selenocysteinyl-tRNA(Sec) biosynthesis in Syntrophothermus lipocalidus DSM 12680

Class: Aminoacyl-tRNA biosynthesis. Proteins placed by automatic annotation (unreviewed entries).

Sub-pathway: L-seryl-tRNA(Sec) from L-serine and tRNA(Sec)
Step 1 of 1: serine--tRNA ligase (EC 6.1.1.11). Genes: serS (Slip_0011, D7CIF4)
  tRNA(Ser) + L-serine + ATP = L-seryl-tRNA(Ser) + AMP + diphosphate + H(+) [RHEA:12292]
  tRNA(Sec) + L-serine + ATP = L-seryl-tRNA(Sec) + AMP + diphosphate + H(+) [RHEA:42580]

Sub-pathway: selenocysteinyl-tRNA(Sec) from L-seryl-tRNA(Sec) (bacterial route)
Step 1 of 1: L-seryl-tRNA(Sec) selenium transferase (EC 2.9.1.1). Genes: selA (Slip_2367, D7CKB9)
  L-seryl-tRNA(Sec) + selenophosphate + H(+) = L-selenocysteinyl-tRNA(Sec) + phosphate [RHEA:22728]
